Protein lipoylation via endogenous pathway in Phocaeicola sartorii

Class: Protein modification. Proteins placed by automatic annotation (unreviewed entries).

Sub-pathway: protein N(6)-(lipoyl)lysine from octanoyl-[acyl-carrier-protein]
Step 1 of 2: lipoyl(octanoyl) transferase (EC 2.3.1.181). Genes: lipB (C802_02175, R9I7V8)
  octanoyl-[ACP] + L-lysyl-[protein] = N(6)-octanoyl-L-lysyl-[protein] + holo-[ACP] + H(+) [RHEA:17665]
Step 2 of 2: lipoyl synthase (EC 2.8.1.8). Genes: lipA (C802_02897, R9I6G5)
  [[Fe-S] cluster scaffold protein carrying a second [4Fe-4S](2+) cluster] + N(6)-octanoyl-L-lysyl-[protein] + 2 oxidized [2Fe-2S]-[ferredoxin] + 2 S-adenosyl-L-methionine + 4 H(+) = [[Fe-S] cluster scaffold protein] + N(6)-[(R)-dihydrolipoyl]-L-lysyl-[protein] + 4 Fe(3+) + 2 hydrogen sulfide + 2 5'-deoxyadenosine + 2 L-methionine + 2 reduced [2Fe-2S]-[ferredoxin] [RHEA:16585]
